Coenzyme A biosynthesis in Meiothermus luteus

Class: Cofactor biosynthesis. Proteins placed by automatic annotation (unreviewed entries).

Sub-pathway: CoA from (R)-pantothenate
Step 1 of 5: pantothenate kinase (EC 2.7.1.33). Genes: coaX (Mlute_01703, A0A399ES81)
  (R)-pantothenate + ATP = (R)-4'-phosphopantothenate + ADP + H(+) [RHEA:16373]
Step 3 of 5: phosphopantothenoylcysteine decarboxylase (EC 4.1.1.36); phosphopantothenate--cysteine ligase (CTP) (EC 6.3.2.5). Genes: coaBC (Mlute_01702, A0A399ENL9)
  N-[(R)-4-phosphopantothenoyl]-L-cysteine + H(+) = (R)-4'-phosphopantetheine + CO2 [RHEA:16793]
  (R)-4'-phosphopantothenate + L-cysteine + CTP = N-[(R)-4-phosphopantothenoyl]-L-cysteine + CMP + diphosphate + H(+) [RHEA:19397]
Step 4 of 5: pantetheine-phosphate adenylyltransferase (EC 2.7.7.3). Genes: coaD (Mlute_02757, A0A399EH44)
  (R)-4'-phosphopantetheine + ATP + H(+) = 3'-dephospho-CoA + diphosphate [RHEA:19801]
Step 5 of 5: dephospho-CoA kinase (EC 2.7.1.24). Genes: coaE (Mlute_02679, A0A399EE68)
  3'-dephospho-CoA + ATP = ADP + CoA + H(+) [RHEA:18245]
